Carbohydrate metabolism > plastidial glycolysis
Schrenkiella parvula, MapMan bin assignment (PLAZA 5.0)

Identifier: 3.12
Parent bin: Carbohydrate metabolism
Child terms with annotated genes: Carbohydrate metabolism > plastidial glycolysis > ATP-dependent phosphofructokinase (2); Carbohydrate metabolism > plastidial glycolysis > fructose-1,6-bisphosphate aldolase (3); Carbohydrate metabolism > plastidial glycolysis > triosephosphate isomerase (1); Carbohydrate metabolism > plastidial glycolysis > glyceraldehyde 3-phosphate dehydrogenase (2); Carbohydrate metabolism > plastidial glycolysis > phosphoglycerate kinase (2); Carbohydrate metabolism > plastidial glycolysis > phosphoglycerate mutase (2); Carbohydrate metabolism > plastidial glycolysis > enolase (1); Carbohydrate metabolism > plastidial glycolysis > pyruvate kinase (3)

Carbohydrate metabolism > plastidial glycolysis > ATP-dependent phosphofructokinase (2):
- Sp7g35740
- Sp4g01500

Carbohydrate metabolism > plastidial glycolysis > fructose-1,6-bisphosphate aldolase (3):
Sp2g12610, Sp4g00510, Sp7g36870

Carbohydrate metabolism > plastidial glycolysis > triosephosphate isomerase (1):
- Sp4g00320

Carbohydrate metabolism > plastidial glycolysis > glyceraldehyde 3-phosphate dehydrogenase (2):
- Sp5g34590
- Sp1g14490

Carbohydrate metabolism > plastidial glycolysis > phosphoglycerate kinase (2):
Sp1g41830, Sp3g10950

Carbohydrate metabolism > plastidial glycolysis > phosphoglycerate mutase (2):
- Sp5g33180
- Sp1g19670

Carbohydrate metabolism > plastidial glycolysis > enolase (1):
- Sp5g29250

Carbohydrate metabolism > plastidial glycolysis > pyruvate kinase (3):
Sp6g15100 Sp3g20650 Sp1g28460
